# Vesicle trafficking > ER export trafficking > protein cargo receptor activities > membrane protein cargo receptor (CNIH)

Organism: Setaria viridis
Source: MapMan bin assignment (PLAZA 5.0)

Genes assigned to this bin (2):
- LOC117852368 (protein cornichon homolog 1)
- LOC117846799 (protein cornichon homolog 2)

Identifier: 22.1.2.2
Parent bin: Vesicle trafficking > ER export trafficking > protein cargo receptor activities
